L-homocysteine biosynthesis in Streptomyces cinnamoneus

Class: Amino-acid biosynthesis. Proteins placed by automatic annotation (unreviewed entries).

Sub-pathway: L-homocysteine from S-adenosyl-L-homocysteine
Step 1 of 1: adenosylhomocysteinase (EC 3.13.2.1). Genes: ahcY (BLA24_16435, A0A2G1XJ90)
  S-adenosyl-L-homocysteine + H2O = L-homocysteine + adenosine [RHEA:21708]
